Propanoate metabolism - Halobaculum magnesiiphilum
KEGG pathway hmp00640
Organism: Halobaculum magnesiiphilum (Prokaryotes > Archaea > Methanobacteriota > Halobaculum)
Derived from the reference map by orthology, which does not show that the pathway is active here.
Class: Metabolism > Carbohydrate metabolism

Propanoyl-CoA metabolism, propanoyl-CoA => succinyl-CoA (module M00741, complete in this genome)
(1) Propanoyl-CoA => (S)-Methylmalonyl-CoA. ATP + Propanoyl-CoA + HCO3- <=> ADP + Orthophosphate + (S)-Methylmalonyl-CoA (R01859, EC 6.4.1.3). Catalysed by acetyl-CoA/propionyl-CoA/long-chain acyl-CoA carboxylase, biotin carboxylase, biotin carboxyl carrier protein: K6T50_01415; acetyl-CoA/propionyl-CoA carboxylase carboxyl transferase subunit: K6T50_01435; acetyl-CoA/propionyl-CoA carboxylase, PccX subunit: K6T50_01430.
(2) (S)-Methylmalonyl-CoA <=> (R)-Methylmalonyl-CoA. (R)-Methylmalonyl-CoA <=> (S)-Methylmalonyl-CoA (R02765, EC 5.1.99.1). Catalysed by methylmalonyl-CoA/ethylmalonyl-CoA epimerase: mce (K6T50_05275).
(3) (R)-Methylmalonyl-CoA <=> Succinyl-CoA (R00833, EC 5.4.99.2). Catalysed by methylmalonyl-CoA mutase, N-terminal domain: K6T50_05270, K6T50_10620; methylmalonyl-CoA mutase, C-terminal domain: K6T50_13375.

Further reactions
* 3-Oxopropanoate => Acetyl-CoA. 3-Oxopropanoate + CoA + NAD+ <=> Acetyl-CoA + CO2 + NADH + H+ (R00705, EC 1.2.1.18, 1.2.1.27). Catalysed by malonate-semialdehyde dehydrogenase (acetylating) / methylmalonate-semialdehyde dehydrogenase: K6T50_02630.
* 3-Oxopropanoate => Acetyl-CoA. 3-Oxopropanoate + CoA + NADP+ <=> Acetyl-CoA + CO2 + NADPH + H+ (R00706, EC 1.2.1.18). Catalysed by malonate-semialdehyde dehydrogenase (acetylating) / methylmalonate-semialdehyde dehydrogenase: K6T50_02630.
* Oxaloacetate + Propanoyl-CoA <=> 2-Methylcitrate. 2-Methylcitrate + CoA <=> Propanoyl-CoA + Oxaloacetate + H2O (R00931, EC 2.3.3.5). Catalysed by 2-methylcitrate synthase: K6T50_11810.
* (Z)-But-2-ene-1,2,3-tricarboxylate <=> (2S,3R)-3-Hydroxybutane-1,2,3-tricarboxylate. (2S,3R)-3-Hydroxybutane-1,2,3-tricarboxylate <=> (Z)-But-2-ene-1,2,3-tricarboxylate + H2O (R04425, EC 4.2.1.99). Catalysed by aconitate hydratase A / 2-methylisocitrate dehydratase: K6T50_03895, K6T50_07855.
* (2S,3R)-3-Hydroxybutane-1,2,3-tricarboxylate <=> Succinate. (2S,3R)-3-Hydroxybutane-1,2,3-tricarboxylate <=> Pyruvate + Succinate (R00409, EC 4.1.3.30). Catalysed by isocitrate/methylisocitrate lyase: aceA (K6T50_12840).
* Propanoyl-CoA <=> Propionyladenylate. Propionyladenylate + CoA <=> AMP + Propanoyl-CoA (R00926, EC 6.2.1.1). Catalysed by acetyl-CoA synthetase: K6T50_04110, K6T50_06050, acs (K6T50_10625).
* Propionyladenylate <=> Propanoate. ATP + Propanoate <=> Diphosphate + Propionyladenylate (R01354, EC 6.2.1.1). Catalysed by acetyl-CoA synthetase: K6T50_04110, K6T50_06050, acs.
* Propanoate <=> Propanoyl-CoA. ATP + Propanoate + CoA <=> ADP + Orthophosphate + Propanoyl-CoA (R00920, EC 6.2.1.13). Catalysed by acetate---CoA ligase (ADP-forming): K6T50_03865, K6T50_17630.
* Propanoyl-CoA => 2-Oxobutanoate. 2 Oxidized ferredoxin + 2-Oxobutanoate + CoA <=> 2 Reduced ferredoxin + Propanoyl-CoA + CO2 + 2 H+ (R01199, EC 1.2.7.1). Catalysed by pyruvate ferredoxin oxidoreductase alpha subunit: K6T50_03045; pyruvate ferredoxin oxidoreductase beta subunit: K6T50_03050.
* Enzyme N6-(dihydrolipoyl)lysine => Enzyme N6-(lipoyl)lysine. Enzyme N6-(dihydrolipoyl)lysine + NAD+ <=> Enzyme N6-(lipoyl)lysine + NADH + H+ (R07618, EC 1.8.1.4). Catalysed by dihydrolipoyl dehydrogenase: lpdA (K6T50_08150).
* beta-Alanine <=> 3-Oxopropanoate. beta-Alanine + 2-Oxoglutarate <=> 3-Oxopropanoate + L-Glutamate (R00908, EC 2.6.1.19). Catalysed by 4-aminobutyrate aminotransferase: K6T50_06295.
* Acetyl-CoA => Malonyl-CoA. ATP + Acetyl-CoA + HCO3- <=> ADP + Orthophosphate + Malonyl-CoA (R00742, EC 6.4.1.2). Catalysed by acetyl-CoA/propionyl-CoA/long-chain acyl-CoA carboxylase, biotin carboxylase, biotin carboxyl carrier protein: K6T50_01415; acetyl-CoA/propionyl-CoA carboxylase carboxyl transferase subunit: K6T50_01435; acetyl-CoA/propionyl-CoA carboxylase, PccX subunit: K6T50_01430.
* (S)-Methylmalonate semialdehyde => Propanoyl-CoA. (S)-Methylmalonate semialdehyde + CoA + NAD+ <=> Propanoyl-CoA + CO2 + NADH + H+ (R00935, EC 1.2.1.27). Catalysed by malonate-semialdehyde dehydrogenase (acetylating) / methylmalonate-semialdehyde dehydrogenase: K6T50_02630.
* Succinate <=> Succinyl-CoA. ATP + Succinate + CoA <=> ADP + Orthophosphate + Succinyl-CoA (R00405, EC 6.2.1.5). Catalysed by succinyl-CoA synthetase alpha subunit: sucD (K6T50_06345); succinyl-CoA synthetase beta subunit: sucC (K6T50_06340).
* Glycerone phosphate => Methylglyoxal. Glycerone phosphate <=> Methylglyoxal + Orthophosphate (R01016, EC 4.2.3.3). Catalysed by methylglyoxal synthase: K6T50_14705.

Compounds on the reference map, across all species
Acetyl-CoA; Succinate; Thiamin diphosphate; Malonyl-CoA; Succinyl-CoA; beta-Alanine; Propanoyl-CoA; 2-Oxobutanoate; Glycerone phosphate; Propanoate; (S)-Lactate; 3-Oxopropanoate; (S)-Lactaldehyde; Propanal; Acrylic acid; Methylglyoxal; Propane-1,2-diol; (S)-Methylmalonyl-CoA; Propynoate; Lactoyl-CoA; Propenoyl-CoA; 3-Hydroxypropanoate; (R)-Methylmalonyl-CoA; Methylmalonate; 2-Methylcitrate; beta-Alanyl-CoA; Propanoyl phosphate; (Z)-But-2-ene-1,2,3-tricarboxylate; (2S,3R)-3-Hydroxybutane-1,2,3-tricarboxylate; Hydroxyacetone; 3-Hydroxypropionyl-CoA; Propane-1-ol; Propionyladenylate; 2-Hydroxybutanoic acid; 3-Oxopropionyl-CoA; (S)-Methylmalonate semialdehyde; Enzyme N6-(lipoyl)lysine; Enzyme N6-(dihydrolipoyl)lysine; 2-(alpha-Hydroxypropyl)thiamine diphosphate; Enzyme N6-(S-propyldihydrolipoyl)lysine; 2-Methyl-trans-aconitate

Modules complete in this genome
* Propanoyl-CoA metabolism, propanoyl-CoA => succinyl-CoA (M00741)

Related pathways
* Glycolysis / Gluconeogenesis; Citrate cycle (TCA cycle); Glycine, serine and threonine metabolism; Cysteine and methionine metabolism; Valine, leucine and isoleucine degradation; beta-Alanine metabolism; Pyruvate metabolism; C5-Branched dibasic acid metabolism; Pantothenate and CoA biosynthesis
